Protein modification > S-nitrosylation and denitrosylation
Galdieria sulphuraria, MapMan bin assignment (Mercator4 X4, Ensembl Plants 39)

Identifier: 18.11
Parent bin: Protein modification
Child terms with annotated genes: Protein modification > S-nitrosylation and denitrosylation > GSNOR S-nitrosoglutathione reductase (1)

Protein modification > S-nitrosylation and denitrosylation > GSNOR S-nitrosoglutathione reductase (1):
Gasu_38040
